Histidine biosynthesis in Candidatus Carsonella ruddii DC

Genome GCF_000441575.1 (Gammaproteobacteria); 8 of 11 orthologous groups present.

- PrsA, Phosphoribosylpyrophosphate synthetase (COG0462; EC 2.7.6.1): CRDC_RS00260 (WP_020915765.1, 307 aa)
  D-ribose 5-phosphate + ATP = 5-phospho-alpha-D-ribose 1-diphosphate + AMP + H(+)
- HisI2, Phosphoribosyl-ATP pyrophosphohydrolase (COG0140; EC 3.6.1.31): CRDC_RS00130 (WP_020915742.1, 105 aa)
  1-(5-phospho-beta-D-ribosyl)-ATP + H2O = 1-(5-phospho-beta-D-ribosyl)-5'-AMP + diphosphate + H(+)
- HisI1, Phosphoribosyl-AMP cyclohydrolase (COG0139; EC 3.5.4.19): CRDC_RS00575 (WP_020915820.1, 109 aa)
  1-(5-phospho-beta-D-ribosyl)-5'-AMP + H2O = 1-(5-phospho-beta-D-ribosyl)-5-[(5-phospho-beta-D-ribosylamino)methylideneamino]imidazole-4-carboxamide
- HisA, Phosphoribosylformimino-5-aminoimidazole carboxamide ribonucleotide (ProFAR) isomerase (COG0106; EC 5.3.1.16): CRDC_RS00385 (WP_020915789.1, 225 aa)
  1-(5-phospho-beta-D-ribosyl)-5-[(5-phospho-beta-D-ribosylamino)methylideneamino]imidazole-4-carboxamide = 5-[(5-phospho-1-deoxy-D-ribulos-1-ylimino)methylamino]-1-(5-phospho-beta-D-ribosyl)imidazole-4-carboxamide
- HisF, Imidazole glycerol-phosphate, synthase subunit (COG0107; EC 4.3.2.10): CRDC_RS00380 (WP_020915788.1, 243 aa)
  5-[(5-phospho-1-deoxy-D-ribulos-1-ylimino)methylamino]-1-(5-phospho-beta-D-ribosyl)imidazole-4-carboxamide + L-glutamine = D-erythro-1-(imidazol-4-yl)glycerol 3-phosphate + 5-amino-1-(5-phospho-beta-D-ribosyl)imidazole-4-carboxamide + L-glutamate + H(+)
- HisH, Imidazole glycerol-phosphate synthase, glutamine amidotransferase subunit (COG0118; EC 4.3.2.10): CRDC_RS00390 (WP_020915790.1, 200 aa)
  5-[(5-phospho-1-deoxy-D-ribulos-1-ylimino)methylamino]-1-(5-phospho-beta-D-ribosyl)imidazole-4-carboxamide + L-glutamine = D-erythro-1-(imidazol-4-yl)glycerol 3-phosphate + 5-amino-1-(5-phospho-beta-D-ribosyl)imidazole-4-carboxamide + L-glutamate + H(+)
- HisB2, Imidazole glycerol-phosphate dehydratase (COG0131; EC 4.2.1.19): CRDC_RS00395 (WP_020915791.1, 180 aa)
  D-erythro-1-(imidazol-4-yl)glycerol 3-phosphate = 3-(imidazol-4-yl)-2-oxopropyl phosphate + H2O
- HisD, Histidinol dehydrogenase (COG0141; EC 1.1.1.23): CRDC_RS00290 (WP_020915771.1, 413 aa)
  L-histidinol + 2 NAD(+) + H2O = L-histidine + 2 NADH + 3 H(+)
Not found in this genome: HisG (COG0040), HisB1/GmhB (COG0241), HIS2 (COG1387)
